Organism: Sphaerimonospora thailandensis. Proteins placed by automatic annotation (unreviewed entries).

Sub-pathway: dUMP from dCTP
Step 1 of 1: dCTP deaminase (dUMP-forming) (EC 3.5.4.30). Genes: dcd (Mth01_53140, A0A8J3RBI8)
  dCTP + 2 H2O = dUMP + NH4(+) + diphosphate [RHEA:19205]

Sub-pathway: dUMP from dCTP (dUTP route)
Step 2 of 2: dUTP diphosphatase (EC 3.6.1.23). Genes: dut (Mth01_16530, A0A8J3R6S4)
  dUTP + H2O = dUMP + diphosphate + H(+) [RHEA:10248]

Pathway: dUMP biosynthesis (pyrimidine metabolism) in Sphaerimonospora thailandensis.
